Organism: Rattus norvegicus (translated from human by orthology)

Regulation collected from pathway and interaction resources:
Bsg (Basigin) acts on [this gene product] [connectomeDB2020; PMID 21792931]
Foxp3 regulates transcription of [this gene product] [HTRIdb; PMID 20554955]
Binding partners, no direction known: Snta1 [HINT, InnateDB; PMID 15123239, 30126976]

Target: Slc16a7
Identifier: Q63344
Protein name: Monocarboxylate transporter 2